Tetrahydrofolate interconversion in Oryza rufipogon

Class: One-carbon metabolism. Proteins placed by automatic annotation (unreviewed entries).

Member: glycine hydroxymethyltransferase (EC 2.1.2.1). Genes: ORUFI01G42340 (A0A0E0N5P8), ORUFI03G34850 (A0A0E0P114), ORUFI05G18610 (A0A0E0PMU5), ORUFI11G13350 (A0A0E0R824), ORUFI12G10620 (A0A0E0RGD4)
  (6R)-5,10-methylene-5,6,7,8-tetrahydrofolate + glycine + H2O = (6S)-5,6,7,8-tetrahydrofolate + L-serine [RHEA:15481]
Member: methylenetetrahydrofolate reductase (NADH) (EC 1.5.1.54); methylenetetrahydrofolate reductase [NAD(P)H] (EC 1.5.1.20). Genes: ORUFI03G40320 (A0A0E0P313)
  (6S)-5-methyl-5,6,7,8-tetrahydrofolate + NAD(+) = (6R)-5,10-methylene-5,6,7,8-tetrahydrofolate + NADH + H(+) [RHEA:19821]
Member: formate--tetrahydrofolate ligase (EC 6.3.4.3). Genes: ORUFI09G13020 (A0A0E0QS41)
  (6S)-5,6,7,8-tetrahydrofolate + formate + ATP = (6R)-10-formyltetrahydrofolate + ADP + phosphate [RHEA:20221]
